Vesicle trafficking > endocytic trafficking > ESCRT-mediated sorting
Punica granatum, MapMan bin assignment (PLAZA 5.0)

Identifier: 22.4.1
Parent bin: Vesicle trafficking > endocytic trafficking
Child terms with annotated genes: Vesicle trafficking > endocytic trafficking > ESCRT-mediated sorting > ESCRT-I complex (4); Vesicle trafficking > endocytic trafficking > ESCRT-mediated sorting > ESCRT-II complex (4); Vesicle trafficking > endocytic trafficking > ESCRT-mediated sorting > ESCRT-III complex (17); Vesicle trafficking > endocytic trafficking > ESCRT-mediated sorting > VPS4-VTA1 ESCRT-disassembly complex (5); Vesicle trafficking > endocytic trafficking > ESCRT-mediated sorting > ESCRT-regulatory factor (ISTL) (9)

Vesicle trafficking > endocytic trafficking > ESCRT-mediated sorting > ESCRT-I complex (4):
PGR142G3973, PGR042G3105, PGR031G1101, PGR142G0196

Vesicle trafficking > endocytic trafficking > ESCRT-mediated sorting > ESCRT-II complex (4):
PGR031G1629 PGR042G1238 PGR142G4466 PGR142G1953

Vesicle trafficking > endocytic trafficking > ESCRT-mediated sorting > ESCRT-III complex (17):
- PGR031G0024
- PGR031G2279
- PGR042G2590
- PGR042G3109
- PGR044G0998
- PGR044G1056
- PGR044G2259
- PGR083G2187
- PGR102G0404
- PGR102G0865
- PGR102G1455
- PGR102G2430
- PGR102G2722
- PGR142G0129
- PGR142G1001
- PGR142G3478
- PGR146G0001

Vesicle trafficking > endocytic trafficking > ESCRT-mediated sorting > VPS4-VTA1 ESCRT-disassembly complex (5):
- PGR031G2801
- PGR031G3708
- PGR044G1312
- PGR119G1018
- PGR031G2616

Vesicle trafficking > endocytic trafficking > ESCRT-mediated sorting > ESCRT-regulatory factor (ISTL) (9):
- PGR042G1913
- PGR102G0710
- PGR102G1203
- PGR102G1485
- PGR102G2987
- PGR119G0378
- PGR119G1953
- PGR142G0195
- PGR142G0567
